FAD biosynthesis in Dyadobacter soli

Class: Cofactor biosynthesis. Proteins placed by automatic annotation (unreviewed entries).

Sub-pathway: FAD from FMN
Step 1 of 1: FAD synthase (EC 2.7.7.2); riboflavin kinase (EC 2.7.1.26). Genes: SAMN04487996_101411 (A0A1G6W2F6)
  FMN + ATP + H(+) = FAD + diphosphate [RHEA:17237]
  riboflavin + ATP = FMN + ADP + H(+) [RHEA:14357]
